Signaling by Rho GTPases, Miro GTPases and RHOBTB3

Organism: Drosophila melanogaster
Source: Reactome R-DME-9716542

Inferred computationally, by protein orthology, from the curated human pathway; names of forms and residue numbers follow that pathway's proteins.

Part of: Signaling Pathways
Contains the pathways:
- Miro GTPase Cycle
- Signaling by Rho GTPases

PMID: 19490898, 25033798, 27301673, 27548350, 18298893, 30513825, 24256248, 17035353, 27314390

Genes (sub-pathways included) (229): 14-3-3epsilon, 14-3-3zeta, Abcd3, Abi, Abl, Act42A, Act57B, Act5C, Act79B, Act87E, Act88F, Actn, Aladin, Als2, Arp2, Arp3, Arp53D, Arpc1, Arpc2, Arpc3A, Arpc4, Arpc5, BRWD3, Bre1, C3G, CCT2, CCT6, CCT7, CG11807, CG13293, CG17124, CG17712, CG2258, CG30183, CG30440, CG33172, CG33253, CG42458, CG42674, CG43102, CG43658, CG5521, CG6424, CG7600, CG8814, CSN1b, CSN4, Cad87A, Cad96Cb, CadN, CdGAPr, Cdc37, Cdc42, Cdep, Cep97, Chc, Cip4, Cp110, Cpsf6, Csk, Cul3, Cyfip, DAAM, Dap160, Dbct, Dlg5, Dys, ERR, Eaat1, Eaat2, Eph, Esyt2, Exn, Faf2, Fit1, Flo1, Flo2, Frl, GEFmeso, Git, Graf, HSPC300, Hel25E, Hem, His2Av, His2B, His3, His3.3A, His3.3B, His4, Hrs, Hsp83, IRSp53, Kdm4B, LIMK1, Lam, LamC, Lamtor1, Marf, Mbs, Mer, Miro, Mrtf, Mtl, Ndae1, Nipsnap, Ocrl, P32, POSH, Pak, Pak3, Pde11, Pdk1, Pi3K21B, Pi3K59F, Pkn, Pld, Prm, Q9VPU1, Rab7, Rac1, Rac2, Rbp6, Rho1, RhoBTB, RhoGAP100F, RhoGAP102A, RhoGAP15B, RhoGAP16F, RhoGAP18B, RhoGAP1A, RhoGAP54D, RhoGAP5A, RhoGAP68F, RhoGAP71E, RhoGAP92B, RhoGAP93B, RhoGAPp190, RhoGDI, RhoGEF2, RhoGEF3, RhoL, RhoU, Rhp, Rlip, Rok, RtGEF, SCAR, Ser, Slh, Slik, Snap25, Sos, Srrm1, Stam, Su(dx), Su(var)3-3, Syb, TER94, TORIP, Tm1, Tm2, Txl, Ulp1, Vang, Vav, Vps15, Zir, Ziz, alien, alpha-Spec, arm, beta-Spec, bs, cher, conu, cta, cv-c, cyst, dia, dlg1, drk, dsh, eg, faf, feo, flw, fzo, gek, gukh, hts, jar, kni, knrl, mbc, mbt, metro, milt, msi, mtm, mwh, mys, neb, p47, par-6, pbl, pyd, rl, scra, scrib, shot, sif, slpr, snama, sowah, spen, spg, stg, sti, tai, tmod, tra2, trc, trio, tum, twe, twf, wash, yuri